Lipopolysaccharide Biosynthesis / Recycling in Aquamicrobium aerolatum DSM 21857
Subsystem of EMBL GEMs Aquamicrobium aerolatum DSM 21857, a genome-scale metabolic model of Aquamicrobium aerolatum DSM 21857. It holds 16 reactions and 11 genes.
The model file names no subsystems; reactions are grouped by the subsystem or pathway that their identifiers have in BiGG, VMH, KEGG or MetaCyc, so a group may be only a fragment of its pathway.

1. 3-deoxy -D-manno-octulosonic -acid 8-phosphate synthase, EC 2.5.1.55
   D-Arabinose 5-phosphate + H2O + Phosphoenolpyruvate -> 3-Deoxy-D-manno-octulosonate 8-phosphate + Phosphate  (cytosol)
   Genes: WP_091522340.1

2. 3-deoxy-manno-octulosonate-8-phosphatase, EC 3.1.3.45
   H2O + 3-Deoxy-D-manno-octulosonate 8-phosphate -> 3-Deoxy-D-manno-2-octulosonate + Phosphate  (cytosol)

3. 3-deoxy-manno-octulosonate cytidylyltransferase, EC 2.7.7.38
   CTP + 3-Deoxy-D-manno-2-octulosonate -> CMP-3-deoxy-D-manno-octulosonate + Diphosphate  (cytosol)
   Genes: WP_091521417.1

4. 3-deoxy-D-manno-octulosonic acid transferase, EC 2.4.99.12
   CMP-3-deoxy-D-manno-octulosonate + 2,3,2'3'-Tetrakis(beta-hydroxymyristoyl)-D-glucosaminyl-1,6-beta-D-glucosamine 1,4'-bisphosphate -> CMP + H+ + KDO-lipid IV(A)  (cytosol)
   Genes: WP_091517588.1

5. 3-deoxy-D-manno-octulosonic acid transferase, EC 2.4.99.13
   CMP-3-deoxy-D-manno-octulosonate + KDO-lipid IV(A) -> CMP + H+ + KDO(2)-lipid IV(A)  (cytosol)
   Genes: WP_091517588.1

6. Endotoxin Synthesis (lauroyl transferase), EC 2.3.1.241
   Dodecanoyl-ACP (n-C12:0ACP) + KDO(2)-lipid IV(A) -> Acyl carrier protein + KDO(2)-lipid IV(A) with laurate  (cytosol)
   Genes: WP_091523217.1

7. UDP-N-acetylglucosamine acyltransferase, EC 2.3.1.129
   (R)-3-Hydroxytetradecanoyl-[acyl-carrier protein] + UDP-N-acetyl-D-glucosamine <-> Acyl carrier protein + UDP-3-O-(3-hydroxytetradecanoyl)-N-acetylglucosamine  (cytosol)
   Genes: WP_091519506.1 or (WP_091519506.1 and WP_091521638.1)

8. UDP-3-O-acetylglucosamine deacetylase, EC 3.5.1.108
   H2O + UDP-3-O-(3-hydroxytetradecanoyl)-N-acetylglucosamine -> Acetate + UDP-3-O-(3-hydroxytetradecanoyl)-D-glucosamine  (cytosol)
   Genes: WP_091523528.1

9. UDP-3-O-(3-hydroxymyristoyl)glucosamine acyltransferase, EC 2.3.1.191
   (R)-3-Hydroxytetradecanoyl-[acyl-carrier protein] + UDP-3-O-(3-hydroxytetradecanoyl)-D-glucosamine -> Acyl carrier protein + H+ + UDP-2,3-bis(3-hydroxytetradecanoyl)glucosamine  (cytosol)
   Genes: WP_091519511.1

10. Lipid A disaccaride synthase, EC 2.4.1.182
   2,3-Bis(3-hydroxytetradecanoyl)-beta-D-glucosaminyl 1-phosphate + UDP-2,3-bis(3-hydroxytetradecanoyl)glucosamine -> H+ + Lipid A Disaccharide + UDP  (cytosol)
   Genes: WP_091519501.1

11. Tetraacyldisaccharide 4'kinase, EC 2.7.1.130
   ATP + Lipid A Disaccharide -> ADP + H+ + 2,3,2'3'-Tetrakis(beta-hydroxymyristoyl)-D-glucosaminyl-1,6-beta-D-glucosamine 1,4'-bisphosphate  (cytosol)
   Genes: WP_091517590.1

12. UDP-sugar hydrolase, EC 3.6.1.54
   H2O + UDP-2,3-bis(3-hydroxytetradecanoyl)glucosamine -> 2 H+ + 2,3-Bis(3-hydroxytetradecanoyl)-beta-D-glucosaminyl 1-phosphate + UMP  (cytosol)

13. Endotoxin Synthesis (myristoyl transferase), EC 2.3.1.243
   KDO(2)-lipid IV(A) with laurate + Myristoyl-ACP (n-C14:0ACP) -> Acyl carrier protein + KDO(2)-lipid (A)  (cytosol)

14. Lipid A transport via ABC system (periplasm)
   ATP [cytosol] + H2O [cytosol] + KDO(2)-lipid (A) [cytosol] -> ADP [cytosol] + H+ [cytosol] + Phosphate [cytosol] + KDO(2)-lipid (A) [periplasm]
   Genes: WP_091521999.1

15. Phosphoethanolamine transferase (c-C16:1)
   KDO(2)-lipid (A) + Phosphatidylethanolamine (dihexadec-9enoyl, n-C16:1) -> 1,2-Diacyl-sn-glycerol (dihexadec-9-enoyl, n-C16:1) + Phosphoethanolamine KDO(2)-lipid (A)  (periplasm)

16. Phosphoethanolamine lipid A transport via vector (periplasm to extracellular)
   Phosphoethanolamine KDO(2)-lipid (A) [periplasm] -> Phosphoethanolamine KDO(2)-lipid (A) [extracellular space]